Cell cycle organisation > cytokinesis > cell-plate formation > cell-plate-SNARE assembly protein (SEC11/KEULE)
Schrenkiella parvula, MapMan bin assignment (PLAZA 5.0)

Identifier: 13.4.2.4
Parent bin: Cell cycle organisation > cytokinesis > cell-plate formation

Genes assigned to this bin (3):
- Sp1g00290
- Sp1g10960
- Sp6g05380
